Biotin metabolism in Fusobacterium nucleatum subsp animalis ATCC 51191
Subsystem of AGORA2 Fusobacterium nucleatum subsp animalis ATCC 51191, a genome-scale metabolic model of Fusobacterium nucleatum subsp animalis ATCC 51191, version 2.01. It holds 4 reactions and 4 genes.

- L-alanine + H+ + Pimeloyl-CoA <=> 8-Amino-7-oxononanoate + CO2 + CoA in the cytosol. 8-amino-7-oxononanoate synthase (EC 2.3.1.47), encoded by Fusobacterium_nucleatum_subsp_animalis_ATCC_51191.fna.RAST.CDS.2030.
- 8-Amino-7-oxononanoate + S-Adenosyl-L-methionine <=> S-Adenosyl-4-methylthio-2-oxobutanoate + 7,8-Diaminononanoate in the cytosol. adenosylmethionine-8-amino-7-oxononanoate transaminase (EC 2.6.1.62), encoded by Fusobacterium_nucleatum_subsp_animalis_ATCC_51191.fna.RAST.CDS.407.
- ATP + CO2 + 7,8-Diaminononanoate => ADP + Dethiobiotin + 3 H+ + phosphate in the cytosol. dethiobiotin synthase (EC 6.3.3.3), encoded by Fusobacterium_nucleatum_subsp_animalis_ATCC_51191.fna.RAST.CDS.408.
- S-Adenosyl-L-methionine + Dethiobiotin + Sulfur => Biotin + 5-Deoxyadenosine + H+ + L-methionine in the cytosol. Biotin synthase (EC 2.8.1.6), encoded by Fusobacterium_nucleatum_subsp_animalis_ATCC_51191.fna.RAST.CDS.409.